# Teichoic acid biosynthesis - Megasphaera elsdenii
KEGG pathway med00552
Organism: Megasphaera elsdenii (Prokaryotes > Bacteria > other Bacillota > Megasphaera)
Projected from a reference pathway through KEGG orthologs, so not all of it need apply to this organism.
Class: Metabolism > Glycan biosynthesis and metabolism

## Reactions
* di-trans,poly-cis-Undecaprenyl diphosphate => di-trans,poly-cis-Undecaprenyl phosphate. di-trans,poly-cis-Undecaprenyl diphosphate + H2O <=> di-trans,poly-cis-Undecaprenyl phosphate + Orthophosphate (R05627, EC 3.6.1.27). Catalysed by undecaprenyl-diphosphatase: MELS_0130.
* UDP-N-acetyl-D-glucosamine + di-trans,poly-cis-Undecaprenyl phosphate => N-Acetyl-alpha-D-glucosaminyl-diphospho-ditrans,octacis-undecaprenol. UDP-N-acetyl-D-glucosamine + di-trans,poly-cis-Undecaprenyl phosphate <=> N-Acetyl-alpha-D-glucosaminyl-diphospho-ditrans,octacis-undecaprenol + UMP (R12859, EC 2.7.8.33). Catalysed by UDP-GlcNAc:undecaprenyl-phosphate/decaprenyl-phosphate GlcNAc-1-phosphate transferase: MELS_1909.
* N-Acetyl-alpha-D-glucosaminyl-diphospho-ditrans,octacis-undecaprenol + UDP-N-acetyl-D-mannosamine => N-Acetyl-beta-D-mannosaminyl-(1->4)-N-acetyl-alpha-D-glucosaminyl-diphospho-ditrans,octacis-undecaprenol. UDP-N-acetyl-D-mannosamine + N-Acetyl-alpha-D-glucosaminyl-diphospho-ditrans,octacis-undecaprenol <=> N-Acetyl-beta-D-mannosaminyl-(1->4)-N-acetyl-alpha-D-glucosaminyl-diphospho-ditrans,octacis-undecaprenol + UDP (R06129, EC 2.4.1.187). Catalysed by N-acetylglucosaminyldiphosphoundecaprenol N-acetyl-beta-D-mannosaminyltransferase: MELS_0022.
* UDP-D-glucose + 1,2-Diacyl-sn-glycerol => beta-Glc-DAG. UDP-D-glucose + 1,2-Diacyl-sn-glycerol <=> UDP + beta-Glc-DAG (R12898, EC 2.4.1.315). Catalysed by processive 1,2-diacylglycerol beta-glucosyltransferase: MELS_1791.
* UDP-D-glucose + beta-Glc-DAG => Glc2-DAG. UDP-D-glucose + beta-Glc-DAG <=> UDP + Glc2-DAG (R12899, EC 2.4.1.315). Catalysed by processive 1,2-diacylglycerol beta-glucosyltransferase: MELS_1791.

## Other genes on the map
* MELS_2064: putative uncharacterized protein [K01005; EC 2.7.8.-]
